Organism: Desulfosporosinus lacus DSM 15449. Proteins placed by automatic annotation (unreviewed entries).

Sub-pathway: UDP from UMP (UMPK route)
Step 1 of 1: UMP kinase (EC 2.7.4.22). Genes: pyrH (SAMN02746098_04846, A0A1M6F0F4)
  UMP + ATP = UDP + ADP [RHEA:24400]

Sub-pathway: CTP from UDP
Step 2 of 2: CTP synthase (glutamine hydrolyzing) (EC 6.3.4.2). Genes: pyrG (SAMN02746098_00420, A0A1M5R0Z1)
  UTP + L-glutamine + ATP + H2O = CTP + L-glutamate + ADP + phosphate + 2 H(+) [RHEA:26426]
  L-glutamine + H2O = L-glutamate + NH4(+) [RHEA:15889]
  UTP + NH4(+) + ATP = CTP + ADP + phosphate + 2 H(+) [RHEA:16597]

Pathway: CTP biosynthesis via de novo pathway (pyrimidine metabolism) in Desulfosporosinus lacus DSM 15449.
